Glycolysis in Kribbella antiqua

Class: Carbohydrate degradation. Proteins placed by automatic annotation (unreviewed entries).

Sub-pathway: D-glyceraldehyde 3-phosphate and glycerone phosphate from D-glucose
Step 2 of 4: glucose-6-phosphate isomerase (EC 5.3.1.9). Genes: pgi (EV646_102110, A0A4R2J170)
  alpha-D-glucose 6-phosphate = beta-D-fructose 6-phosphate [RHEA:11816]
Step 3 of 4: diphosphate--fructose-6-phosphate 1-phosphotransferase (EC 2.7.1.90). Genes: pfp (EV646_107439, A0A4R2IN04)
  beta-D-fructose 6-phosphate + diphosphate = beta-D-fructose 1,6-bisphosphate + phosphate + H(+) [RHEA:13613]
Step 4 of 4: fructose-bisphosphate aldolase (EC 4.1.2.13). Genes: EV646_115110 (A0A4R2ICS4)
  beta-D-fructose 1,6-bisphosphate = D-glyceraldehyde 3-phosphate + dihydroxyacetone phosphate [RHEA:14729]

Sub-pathway: D-glyceraldehyde 3-phosphate from glycerone phosphate
Step 1 of 1: triose-phosphate isomerase (EC 5.3.1.1). Genes: tpiA (EV646_102119, A0A4R2J010)
  D-glyceraldehyde 3-phosphate = dihydroxyacetone phosphate [RHEA:18585]

Sub-pathway: pyruvate from D-glyceraldehyde 3-phosphate
Step 2 of 5: phosphoglycerate kinase (EC 2.7.2.3). Genes: pgk (EV646_102120, A0A4R2J177)
  (2R)-3-phosphoglycerate + ATP = (2R)-3-phospho-glyceroyl phosphate + ADP [RHEA:14801]
Step 3 of 5: phosphoglycerate mutase (2,3-diphosphoglycerate-dependent) (EC 5.4.2.11); phosphoglycerate mutase (2,3-diphosphoglycerate-independent) (EC 5.4.2.12). Genes: gpmA (EV646_111350, A0A4R2IIY1)
  (2R)-2-phosphoglycerate = (2R)-3-phosphoglycerate [RHEA:15901]
Step 4 of 5: phosphopyruvate hydratase (EC 4.2.1.11). Genes: eno (EV646_104196, A0A4R2IVX4)
  (2R)-2-phosphoglycerate = phosphoenolpyruvate + H2O [RHEA:10164]
Step 5 of 5: pyruvate kinase (EC 2.7.1.40). Genes: EV646_101694 (A0A4V2S5D4)
  pyruvate + ATP = phosphoenolpyruvate + ADP + H(+) [RHEA:18157]
